Pathway: Oxidative phosphorylation - Brenneria izadpanahii
KEGG pathway biz00190
Organism: Brenneria izadpanahii (Prokaryotes > Bacteria > Enterobacteria > Brenneria)
The steps and any description are KEGG's general ones. This genome's genes are matched to them by orthology.
Class: Metabolism > Energy metabolism

## Reactions
* Succinate + Quinone => Fumarate + Hydroquinone. Quinone + Succinate <=> Hydroquinone + Fumarate (R02164, EC 1.3.5.1). Catalysed by succinate dehydrogenase flavoprotein subunit: sdhA (HC231_16535); succinate dehydrogenase iron-sulfur subunit: HC231_16530; succinate dehydrogenase cytochrome b subunit: sdhC (HC231_16545); succinate dehydrogenase membrane anchor subunit: sdhD (HC231_16540); succinate dehydrogenase flavoprotein subunit: frdA (HC231_02560), HC231_03435; succinate dehydrogenase iron-sulfur subunit: HC231_02555, HC231_03450; succinate dehydrogenase subunit C: frdC (HC231_02550), HC231_03445; succinate dehydrogenase subunit D: frdD (HC231_02545), HC231_03440.
* Ubiquinone + NADH + H+ => Ubiquinol + NAD+. Ubiquinone + NADH + H+ + 4 H+ <=> Ubiquinol + NAD+ + 4 H+ (R11945, EC 7.1.1.2). Catalysed by NADH-quinone oxidoreductase subunit A: HC231_07225; NADH-quinone oxidoreductase subunit B: HC231_07230; NADH-quinone oxidoreductase subunit E: nuoE (HC231_07240); NADH-quinone oxidoreductase subunit F: nuoF (HC231_07245); NADH-quinone oxidoreductase subunit G: nuoG (HC231_07250); NADH-quinone oxidoreductase subunit H: nuoH (HC231_07255); NADH-quinone oxidoreductase subunit I: nuoI (HC231_07260); NADH-quinone oxidoreductase subunit J: nuoJ (HC231_07265); NADH-quinone oxidoreductase subunit K: nuoK (HC231_07270); NADH-quinone oxidoreductase subunit L: nuoL (HC231_07275); NADH-quinone oxidoreductase subunit M: nuoM (HC231_07280); NADH-quinone oxidoreductase subunit N: nuoN (HC231_07285); NADH-quinone oxidoreductase subunit C/D: nuoC (HC231_07235).

## Other genes on the map
* HC231_13430: NAD(P)/FAD-dependent oxidoreductase [K03885; EC 1.6.5.9]
* cyoE (HC231_17485): protoheme IX farnesyltransferase [K02257; EC 2.5.1.141]
* HC231_17480: cytochrome o ubiquinol oxidase subunit IV [K02300]
* HC231_17475: cytochrome o ubiquinol oxidase subunit III [K02299]
* cyoB (HC231_17470): cytochrome o ubiquinol oxidase subunit I [K02298; EC 7.1.1.3]
* cyoA (HC231_17465): cytochrome o ubiquinol oxidase subunit II [K02297; EC 7.1.1.3]
* cydA (HC231_16505): cytochrome ubiquinol oxidase subunit I [K00425; EC 7.1.1.7]
* cydB (HC231_16500): cytochrome d ubiquinol oxidase subunit II [K00426; EC 7.1.1.7]
* cydX (HC231_16495): cytochrome bd-I oxidase subunit CydX [K00424; EC 7.1.1.7]
* atpA (HC231_23440): F0F1 ATP synthase subunit alpha [K02111; EC 7.1.2.2, 7.2.2.1]
* atpD (HC231_23450): F0F1 ATP synthase subunit beta [K02112; EC 7.1.2.2, 7.2.2.1]
* atpG (HC231_23445): F0F1 ATP synthase subunit gamma [K02115]
* atpH (HC231_23435): F0F1 ATP synthase subunit delta [K02113]
* atpC (HC231_23455): F0F1 ATP synthase subunit epsilon [K02114]
* atpB (HC231_23420): F0F1 ATP synthase subunit A [K02108]
* atpF (HC231_23430): F0F1 ATP synthase subunit B [K02109]
* atpE (HC231_23425): F0F1 ATP synthase subunit C [K02110]
* ppa (HC231_04385): inorganic diphosphatase [K01507; EC 3.6.1.1]
* ppk1 (HC231_06690): polyphosphate kinase 1 [K00937; EC 2.7.4.1]

## Modules complete in this genome
* Fumarate reductase, prokaryotes (M00150)
* Cytochrome bd ubiquinol oxidase (M00153)
* NADH:quinone oxidoreductase, prokaryotes (M00144)
* Succinate dehydrogenase, prokaryotes (M00149)
* Cytochrome o ubiquinol oxidase (M00417)
* F-type ATPase, prokaryotes and chloroplasts (M00157)
